A KEGG organism pathway
Organism: Uruburuella suis (Prokaryotes > Bacteria > Betaproteobacteria > Uruburuella)
The steps and any description are KEGG's general ones. This genome's genes are matched to them by orthology.

Genes:
  LVJ78_08750: TolC family protein [K12340]
  secD (LVJ78_09435): protein translocase subunit SecD [K03072]
  secF (LVJ78_09440): protein translocase subunit SecF [K03074]
  secE (LVJ78_11430): preprotein translocase subunit SecE [K03073]
  secG (LVJ78_02430): preprotein translocase subunit SecG [K03075]
  secY (LVJ78_11260): preprotein translocase subunit SecY [K03076]
  yajC (LVJ78_09430): preprotein translocase subunit YajC [K03210]
  yidC (LVJ78_02150): membrane protein insertase YidC [K03217]
  secA (LVJ78_02955): preprotein translocase subunit SecA [K03070; EC 7.4.2.8]
  ftsY (LVJ78_00860): signal recognition particle-docking protein FtsY [K03110]
  secB (LVJ78_11535): protein-export chaperone SecB [K03071]
  ffh (LVJ78_11145): signal recognition particle protein [K03106; EC 3.6.5.4]
  tatA (LVJ78_09820): Sec-independent protein translocase subunit TatA [K03116]
  tatB (LVJ78_09815): Sec-independent protein translocase protein TatB [K03117]
  tatC (LVJ78_09810): twin-arginine translocase subunit TatC [K03118]

The pathway described above: Bacterial secretion system - Uruburuella suis
KEGG pathway usu03070
Class: Environmental Information Processing > Membrane transport
